Organism: Methylorubrum populi BJ001. Proteins placed by automatic annotation (unreviewed entries).

Sub-pathway: acetoacetate and fumarate from L-phenylalanine
Step 4 of 6: homogentisate 1,2-dioxygenase (EC 1.13.11.5). Genes: hmgA (Mpop_1043, B1ZAY0)
  homogentisate + O2 = 4-maleylacetoacetate + H(+) [RHEA:15449]

Not placed at a step:
Other members. Genes: Mpop_1045 (B1ZAY2)

Pathway: L-phenylalanine degradation (amino-acid degradation) in Methylorubrum populi BJ001.
